754.3 (emmamglass/PATHGENN): Metabolism of xenobiotics by cytochrome P450
Organism: Pasteurella dagmatis
19 reactions and 4 genes.
The model file names no subsystems; reactions are grouped by the subsystem or pathway that their identifiers have in BiGG, VMH, KEGG or MetaCyc, so a group may be only a fragment of its pathway.
The model names genes by KEGG entries, such as aeu:ACEE_08180. These are probably homologs, not this organism's own genes.

reaction | equation | compartment | EC | gene rule | PMID
glutathione-S-transferase | 2,3-Epoxyaflatoxin B1 + GSH ⇌ Aflatoxin B1exo-8,9-epoxide-GSH | cytosol | 2.5.1.18 | aeu:ACEE_08180 or labt:FIU93_16430 or pdag:4362423_01245 or mme:Marme_2978 | -
1,1-Dichloroethylene-Epoxide:Glutathione S-(Chloroepoxyethyl)Transferase [2-(S-Glutathionyl)Acetyl-Chloride-Forming] | 2,2-Dichlorooxirane + GSH ⇌ 2-(S-Glutathionyl)acetyl chloride + Cl- + H+ | cytosol | 2.5.1.18 | aeu:ACEE_08180 or labt:FIU93_16430 or pdag:4362423_01245 or mme:Marme_2978 | -
Trichloroethene:Glutathione S-(1,2-Dichlorovinyl)Transferase | TCE + GSH ⇌ DCVG + H+ + Cl- | cytosol | 2.5.1.18 | aeu:ACEE_08180 or labt:FIU93_16430 or pdag:4362423_01245 or mme:Marme_2978 | -
2-(S-Glutathionyl)Acetyl-Chloride:Glutathione 2-(S-Glutathionyl)Acetyltransferase | GSH + 2-(S-Glutathionyl)acetyl chloride ⇌ 2-(S-Glutathionyl)acetyl glutathione + H+ + Cl- | cytosol | 2.5.1.18 | aeu:ACEE_08180 or labt:FIU93_16430 or pdag:4362423_01245 or mme:Marme_2978 | -
Chloroacetyl-Chloride:Glutathione S-Chloroacetyltransferase | Chloroacetyl chloride + GSH ⇌ S-(2-Chloroacetyl)glutathione + H+ + Cl- | cytosol | 2.5.1.18 | aeu:ACEE_08180 or labt:FIU93_16430 or pdag:4362423_01245 or mme:Marme_2978 | -
1-Nitro-5-Hydroxy-6-Glutathionyl-5,6-Dihydronaphthalene Glutathione-Lyase (Epoxide-Forming) | 1-Nitronaphthalene-5,6-oxide + GSH ⇌ 1-Nitro-5-hydroxy-6-glutathionyl-5,6-dihydronaphthalene | cytosol | 2.5.1.18 | aeu:ACEE_08180 or labt:FIU93_16430 or pdag:4362423_01245 or mme:Marme_2978 | -
1-Nitro-7-Hydroxy-8-Glutathionyl-7,8-Dihydronaphthalene Glutathione-Lyase (Epoxide-Forming) | 1-Nitronaphthalene-7,8-oxide + GSH ⇌ 1-Nitro-7-hydroxy-8-glutathionyl-7,8-dihydronaphthalene | cytosol | 2.5.1.18 | aeu:ACEE_08180 or labt:FIU93_16430 or pdag:4362423_01245 or mme:Marme_2978 | -
2,3-Dihydro-2-S-Glutathionyl-3-Hydroxy Bromobenzene Glutathione-Lyase (Epoxide-Forming) | Bromobenzene-2,3-oxide + GSH ⇌ 2,3-Dihydro-2-S-glutathionyl-3-hydroxy bromobenzene | cytosol | 2.5.1.18 | aeu:ACEE_08180 or labt:FIU93_16430 or pdag:4362423_01245 or mme:Marme_2978 | -
7,8-dihydro-7-hydroxy-8-S-glutathionyl-benzo[a]pyrene hydrolase | Benzo[a]pyrene-cis-7,8-dihydrodiol + GSH ⇌ 7,8-Dihydro-7-hydroxy-8-S-glutathionyl-benzo[a]pyrene + H2O | cytosol | 2.5.1.18 | aeu:ACEE_08180 or labt:FIU93_16430 or pdag:4362423_01245 or mme:Marme_2978 | -
(1S)-Hydroxy-(2S)-Glutathionyl-1,2-Dihydronaphthalene Glutathione-Lyase (Epoxide-Forming) | (1S,2R)-Naphthalene epoxide + GSH ⇌ (1S)-Hydroxy-(2S)-glutathionyl-1,2-dihydronaphthalene | cytosol | 2.5.1.18 | aeu:ACEE_08180 or labt:FIU93_16430 or pdag:4362423_01245 or mme:Marme_2978 | -
S-(2,2-Dichloro-1-Hydroxy)Ethyl-Glutathione 2,2-Dichloroacetaldehyde-Lyase (Glutathione-Forming) | 2,2-Dichloroacetaldehyde + GSH ⇌ S-(2,2-Dichloro-1-hydroxy)ethyl glutathione | cytosol | 2.5.1.18 | aeu:ACEE_08180 or labt:FIU93_16430 or pdag:4362423_01245 or mme:Marme_2978 | -
4,5-Dihydro-4-Hydroxy-5-S-Glutathionyl-Benzo[A]Pyrene Glutathione-Lyase (Epoxide-Forming) | Benzo[a]pyrene-4,5-oxide + GSH ⇌ 4,5-Dihydro-4-hydroxy-5-S-glutathionyl-benzo[a]pyrene | cytosol | 2.5.1.18 | aeu:ACEE_08180 or labt:FIU93_16430 or pdag:4362423_01245 or mme:Marme_2978 | -
2-Bromoacetaldehyde:Glutathione S-(Formylmethyl)Transferase | 2-Bromoacetaldehyde + GSH ⇌ HBr + S-(Formylmethyl)glutathione + H+ | cytosol | 2.5.1.18 | aeu:ACEE_08180 or labt:FIU93_16430 or pdag:4362423_01245 or mme:Marme_2978 | -
1,2-Dibromoethane:Glutathione Ethylenetransferase | 1,2-Dibromoethane + GSH ⇌ Glutathione episulfonium ion + H+ + 2 HBr | cytosol | 2.5.1.18 | aeu:ACEE_08180 or labt:FIU93_16430 or pdag:4362423_01245 or mme:Marme_2978 | -
(1R)-Glutathionyl-(2R)-Hydroxy-1,2-Dihydronaphthalene Glutathione-Lyase (Epoxide-Forming) | GSH + (1S,2R)-Naphthalene epoxide ⇌ (1R)-Glutathionyl-(2R)-hydroxy-1,2-dihydronaphthalene | cytosol | 2.5.1.18 | aeu:ACEE_08180 or labt:FIU93_16430 or pdag:4362423_01245 or mme:Marme_2978 | -
3,4-Dihydro-3-Hydroxy-4-S-Glutathionyl Bromobenzene Glutathione-Lyase (Epoxide-Forming) | Bromobenzene-3,4-oxide + GSH ⇌ 3,4-Dihydro-3-hydroxy-4-S-glutathionyl bromobenzene | cytosol | 2.5.1.18 | aeu:ACEE_08180 or labt:FIU93_16430 or pdag:4362423_01245 or mme:Marme_2978 | -
1-Nitro-5-Glutathionyl-6-Hydroxy-5,6-Dihydronaphthalene Glutathione-Lyase (Epoxide-Forming) | GSH + 1-Nitronaphthalene-5,6-oxide ⇌ 1-Nitro-5-glutathionyl-6-hydroxy-5,6-dihydronaphthalene | cytosol | 2.5.1.18 | aeu:ACEE_08180 or labt:FIU93_16430 or pdag:4362423_01245 or mme:Marme_2978 | -
(1R)-Hydroxy-(2R)-Glutathionyl-1,2-Dihydronaphthalene Glutathione-Lyase (Epoxide-Forming) | (1R,2S)-Naphthalene epoxide + GSH ⇌ (1R)-Hydroxy-(2R)-glutathionyl-1,2-dihydronaphthalene | cytosol | 2.5.1.18 | aeu:ACEE_08180 or labt:FIU93_16430 or pdag:4362423_01245 or mme:Marme_2978 | -
1-Nitro-7-Glutathionyl-8-Hydroxy-7,8-Dihydronaphthalene Glutathione-Lyase (Epoxide-Forming) | GSH + 1-Nitronaphthalene-7,8-oxide ⇌ 1-Nitro-7-glutathionyl-8-hydroxy-7,8-dihydronaphthalene | cytosol | 2.5.1.18 | aeu:ACEE_08180 or labt:FIU93_16430 or pdag:4362423_01245 or mme:Marme_2978 | -